Ergothioneine biosynthesis in Saccharomonospora xinjiangensis XJ-54

Class: Amino-acid biosynthesis. Proteins placed by automatic annotation (unreviewed entries).

Member: glutamate--cysteine ligase (EC 6.3.2.2). Genes: egtA (SacxiDRAFT_3976, I0V7R4)
  L-cysteine + L-glutamate + ATP = gamma-L-glutamyl-L-cysteine + ADP + phosphate + H(+) [RHEA:13285]
Member: L-histidine N(alpha)-methyltransferase (EC 2.1.1.44). Genes: egtD (SacxiDRAFT_3979, I0V7R7)
  L-histidine + 3 S-adenosyl-L-methionine = hercynine + 3 S-adenosyl-L-homocysteine + 3 H(+) [RHEA:38471]
Member: gamma-glutamyl hercynylcysteine S-oxide synthase (EC 1.14.99.50). Genes: egtB (SacxiDRAFT_3977, I0V7R5)
  gamma-L-glutamyl-L-cysteine + hercynine + O2 = gamma-L-glutamyl-hercynylcysteine S-oxide + H2O [RHEA:42672]
Member: gamma-glutamyl hercynylcysteine S-oxide hydrolase (EC 3.5.1.118). Genes: egtC (SacxiDRAFT_3978, I0V7R6)
  gamma-L-glutamyl-hercynylcysteine S-oxide + H2O = S-(hercyn-2-yl)-L-cysteine S-oxide + L-glutamate [RHEA:42684]
